Staurosporine biosynthesis - Nocardia brasiliensis
KEGG pathway nbr00404
Organism: Nocardia brasiliensis (Prokaryotes > Bacteria > Actinomycetota > Nocardia)
Projected from a reference pathway through KEGG orthologs, so not all of it need apply to this organism.
Class: Metabolism > Biosynthesis of other secondary metabolites

## Reactions
- Monodechloroaminopyrrolnitrin => Aminopyrrolnitrin. Monodechloroaminopyrrolnitrin + FADH2 + Cl- + Oxygen + H+ <=> Aminopyrrolnitrin + FAD + 2 H2O (R11106, EC 1.14.19.-). Catalysed by tetracycline 7-halogenase / FADH2 O2-dependent halogenase: O3I_018870.
- dTDP-3-amino-2,3,6-trideoxy-4-keto-D-glucose <=> dTDP-3-amino-4-oxo-2,3,6-trideoxy-L-allose (R11138). Catalysed by 5-epimerase: O3I_007430.
